AMP biosynthesis via salvage pathway in Rhizocola hellebori

Class: Purine metabolism. Proteins placed by automatic annotation (unreviewed entries).

Sub-pathway: AMP from ADP
Step 1 of 1: adenylate kinase (EC 2.7.4.3). Genes: adk_1 (Rhe02_16670, A0A8J3Q4C7), adk_2 (Rhe02_23730, A0A8J3Q5S2)
  AMP + ATP = 2 ADP [RHEA:12973]

Sub-pathway: AMP from adenine
Step 1 of 1: adenine phosphoribosyltransferase (EC 2.4.2.7). Genes: apt (Rhe02_43790, A0A8J3VHI7)
  AMP + diphosphate = 5-phospho-alpha-D-ribose 1-diphosphate + adenine [RHEA:16609]
